AGORA2 Herbaspirillum huttiense NFYY 53159: Sulfur metabolism
Organism: Herbaspirillum huttiense NFYY 53159
5 reactions and 9 genes.
Reactions are grouped by the subsystem they have in other AGORA2 strains.

- ATP + GTP + H2O + sulfate → 5-adenylyl sulfate(2-) + GDP + phosphate + Diphosphate in the cytoplasm. Sulfate adenyltransferase (EC 2.7.7.4), encoded by Herbaspirillum_huttiense_NFYY_53159__.RAST.CDS.3303 and Herbaspirillum_huttiense_NFYY_53159__.RAST.CDS.3304.
- 3 H2O + Hydrogen sulfide + 3 NADP+ ⇌ 5 H+ + 3 NADPH + Sulfite in the cytoplasm. sulfite reductase (NADPH2) (EC 1.8.2.2), encoded by unknown gene and Herbaspirillum_huttiense_NFYY_53159__.RAST.CDS.3300.
- Reduced FMN + O2 + Taurine → Aminoacetaldehyde + FMN + H2O + H+ + Sulfite in the cytoplasm. FMN-dependent monooxygenase taurine, encoded by Herbaspirillum_huttiense_NFYY_53159__.RAST.CDS.1745 or Herbaspirillum_huttiense_NFYY_53159__.RAST.CDS.3860 or Herbaspirillum_huttiense_NFYY_53159__.RAST.CDS.1677.
- H2O + Phosphoadenosine phosphosulfate + Reduced thioredoxin → AMP + 2 H+ + phosphate + Sulfite + Oxidized thioredoxin in the cytoplasm. AMP,sulfite:thioredoxin-disulfide oxidoreductase(adenosine-5-phosphosulfate-forming) (EC 1.8.4.10), encoded by Herbaspirillum_huttiense_NFYY_53159__.RAST.CDS.3302 and Herbaspirillum_huttiense_NFYY_53159__.RAST.CDS.3302.
- H+ + NADPH + Oxidized thioredoxin ⇌ NADP+ + Reduced thioredoxin in the cytoplasm. Thioredoxin reductase (EC 1.8.1.9), encoded by Herbaspirillum_huttiense_NFYY_53159__.RAST.CDS.2033 or Herbaspirillum_huttiense_NFYY_53159__.RAST.CDS.1716.